A KEGG organism pathway
Organism: Pongo abelii (Sumatran orangutan) (Eukaryotes > Animals > Mammals > Primates)
The steps and any description are KEGG's general ones. This genome's genes are matched to them by orthology.

Interactions and regulation (reference wiring, genes placed by orthology)
  TLR2 activates MYD88.
  MYD88 activates IRAK4/IRAK1.
  IRAK4/IRAK1 activates TAB1/TAB2.
  NFKB1/RELA dissociates from NFKBIB/NFKBIA/NFKBIE.
  NFKB1/RELA induces expression of TNF and IL6.
  EIF2AK2 activates FADD.
  FADD activates CASP8.
  CASP8 activates CASP3 and BID.
  BID activates BAX/BAK1/100460189 [BAK].
  BAX/BAK1/100460189 [BAK] indirectly activates CYCS group (CYCS, 100445149 [CYC], 100446348 [CYC], 100462404 [CYC], 112128551 [CYC], 112128606 [CYC], 112128607 [CYC], 112130824 [CYC], 112132396 [CYC], 112133797 [CYC], 112134371 [CYC], 112134675 [CYC], 112134685 [CYC], 112134960 [CYC], 112135506 [CYC], 134759925 [CYC]).
  CYCS group activates APAF1.
  APAF1 activates CASP9.
  CASP9 activates CASP3.
  RIGI activates MAVS.
  MAVS activates the complex of TRAF6 + MAP3K7 + TAB1/TAB2 and TRAF3.
  The complex of TRAF6 + MAP3K7 + TAB1/TAB2 activates CHUK/IKBKB/IKBKG by phosphorylation.
  CHUK/IKBKB/IKBKG phosphorylates NFKBIB/NFKBIA/NFKBIE.
  TRAF3 activates the complex of TBK1 + IKBKE.
  The complex of TBK1 + IKBKE activates IRF7 and IRF3 by phosphorylation.
  IRF3 induces expression of IFNA8 group (IFNA8, IFNA2, IFNA6, IFNA21, 100432153 [IFNA], 100433301 [IFNA], 100434796 [IFNA], 100435169 [IFNA], 100437034 [IFNA], 100438149 [IFNA], 100438871 [IFNA], 100443523 [IFNA], 100445711 [IFNA], 100459543 [IFNA], 112134962 [IFNA], 134759750 [IFNA]) and IFNB1.
  IRF7 induces expression of IFNA8 group and IFNB1.
  IFNA2 group (IFNA8, IFNA2, IFNA6, IFNA21, IFNB1, 100432153 [IFNA], 100433301 [IFNA], 100434796 [IFNA], 100435169 [IFNA], 100437034 [IFNA], 100438149 [IFNA], 100438871 [IFNA], 100443523 [IFNA], 100445711 [IFNA], 100459543 [IFNA], 112134962 [IFNA], 134759750 [IFNA]) activates IFNAR1/IFNAR2.
  IFNAR1/IFNAR2 activates JAK1 and TYK2.
  JAK1 activates the complex of STAT1 + STAT2 + IRF9.
  The complex of STAT1 + STAT2 + IRF9 induces expression of EIF2AK2, OAS1/OAS3/OAS2, IRF7, CXCL10 and ISG15.
  TYK2 activates the complex of STAT1 + STAT2 + IRF9.
  The complex of TAP1/TAP2 + TAPBP binds the complex of PDIA3 + CALR.
  The complex of PDIA3 + CALR binds DKFZP469M1914 group (DKFZP469M1914, DKFZP469I0912, 100432875 [MHC1], 100435133 [MHC1], 100435866 [MHC1], 100438533 [MHC1], 100440558 [MHC1], 100449631 [MHC1], 100450716 [MHC1], 100452132 [MHC1], 100456603 [MHC1]).
  DKFZP469M1914 group binds B2M.
  The complex of SIN3A + SAP30/SAP30L + CIRSR + NCOR2 + HDAC1/HDAC2 inhibits RBPJL/RBPJ.
  RBPJL/RBPJ induces expression of CR2, HES1, FCER2/112131626 [FCER2], RUNX3 and MYC.
  USP7 activates TP53.
  TP53 induces expression of CDKN1A, GADD45G/GADD45B/GADD45A, BAX, BAK1/100460189 [BAK], DDB2 and POLK.
  TRAF3/TRAF5 indirectly activates PIK3CB group (PIK3CB, PIK3CG, PIK3CA, PIK3CD, PIK3R1, PIK3R3, PIK3R2, PIK3R5) and MAP3K14.
  MAP3K14 activates CHUK by phosphorylation.
  CHUK activates RELB/NFKB2 by phosphorylation.
  RELB/NFKB2 induces expression of FCER2/112131626 [FCER2], ENTPD8/ENTPD3/ENTPD1, CD40, CD44, ITGAL, CD58, ICAM1, VIM, TNFAIP3 and BCL2.
  PIK3CB group activates Phosphatidylinositol-3,4,5-trisphosphate.
  Phosphatidylinositol-3,4,5-trisphosphate activates AKT1/AKT3/AKT2.
  NFKB1/RELA induces expression of FCER2/112131626 [FCER2], ENTPD8/ENTPD3/ENTPD1, CD40, CD44, ITGAL, CD58, ICAM1, VIM, TNFAIP3 and BCL2.
  MDM2 inhibits TP53 by ubiquitination.
  TRADD indirectly activates MAP3K14.
  TRADD activates the complex of TRAF6 + TAB1/TAB2 + MAP3K7 and the complex of TRAF2 + RIPK1.
  The complex of TRAF2 + RIPK1 activates MAP2K3/MAP2K6.
  MAP2K3/MAP2K6 activates MAPK12 group (MAPK12, MAPK11, MAPK14, MAPK13) by phosphorylation.
  MAPK12 group activates JUN by phosphorylation.
  JUN induces expression of FCER2/112131626 [FCER2], ENTPD8/ENTPD3/ENTPD1, CD40, CD44, ITGAL, CD58, ICAM1, VIM, TNFAIP3 and BCL2.
  MAP3K7 activates CHUK/IKBKB/IKBKG and MAP2K4/MAP2K7 by phosphorylation.
  MAP2K4/MAP2K7 activates MAPK10/MAPK8/MAPK9 by phosphorylation.
  MAPK10/MAPK8/MAPK9 activates JUN by phosphorylation.
  NEDD4 inhibits LYN and SYK by ubiquitination.
  SYK activates PIK3CB group.
  PIK3CB group activates RAC1.
  LYN activates PIK3CB group.
  JAK3 activates the complex of STAT1 + STAT3.
  SKP2 inhibits CDKN1B by ubiquitination.
  CDKN1B inhibits the complex of CDK4/CDK6 + CCND1/CCND2/CCND3 and the complex of CDK2 + CCNA1 group (CCNA1, CCNA2, CCNE2, CCNE1).
  The complex of CDK2 + CCNA1 group phosphorylates RB1.
  RB1 dissociates from E2F1/E2F2/E2F3.
  The complex of CDK4/CDK6 + CCND1/CCND2/CCND3 phosphorylates RB1.
  CDKN1A inhibits the complex of CDK4/CDK6 + CCND1/CCND2/CCND3 and the complex of CDK2 + CCNA1 group.
  SKP2 activates RB1 by ubiquitination.
  100431520 [IGH] group (100431520 [IGH], 100939054 [IGH], 100939231 [IGH], 100939294 [IGH]) activates LYN and SYK.
  SYK activates the complex of BTK + BLNK.
  SYK indirectly activates SYK.
  The complex of BTK + BLNK activates PLCG2.
  PLCG2 activates D-myo-Inositol 1,4,5-trisphosphate.
  LYN activates the complex of BTK + BLNK.
  LYN indirectly activates LYN.

Genes
  PIK3CB (100432846): phosphatidylinositol 4,5-bisphosphate 3-kinase catalytic subunit beta isoform isoform X1 [K00922; EC 2.7.1.153]
  PIK3CG (100453085): phosphatidylinositol 4,5-bisphosphate 3-kinase catalytic subunit gamma isoform [K00922; EC 2.7.1.153]
  PIK3CA (100453779): phosphatidylinositol 4,5-bisphosphate 3-kinase catalytic subunit alpha isoform [K00922; EC 2.7.1.153]
  PIK3CD (103889133): phosphatidylinositol 4,5-bisphosphate 3-kinase catalytic subunit delta isoform isoform X1 [K00922; EC 2.7.1.153]
  ENTPD8 (100442938): ectonucleoside triphosphate diphosphohydrolase 8 [K01510; EC 3.6.1.5]
  ENTPD3 (100447406): ectonucleoside triphosphate diphosphohydrolase 3 [K01510; EC 3.6.1.5]
  ENTPD1 (100453241): ectonucleoside triphosphate diphosphohydrolase 1 isoform X2 [K01510; EC 3.6.1.5]
  APAF1 (100459074): apoptotic protease-activating factor 1 [K02084]
  CDK4 (100443314): cyclin-dependent kinase 4 [K02089; EC 2.7.11.22]
  CDK6 (100454924): cyclin-dependent kinase 6 [K02091; EC 2.7.11.22]
  BAX (100450682): apoptosis regulator BAX isoform X2 [K02159]
  BCL2 (100938429): apoptosis regulator Bcl-2 [K02161]
  CASP3 (100435491): caspase-3 [K02187; EC 3.4.22.56]
  CDK2 (100446748): cyclin-dependent kinase 2 isoform X1 [K02206; EC 2.7.11.22]
  FADD (100439256): FAS-associated death domain protein [K02373]
  NFKB1 (100461595): nuclear factor NF-kappa-B p105 subunit isoform X3 [K02580]
  NFKBIB (100454648): NF-kappa-B inhibitor beta isoform X1 [K02581]
  PIK3R1 (100173589): phosphatidylinositol 3-kinase regulatory subunit alpha [K02649]
  PIK3R3 (100174298): phosphatidylinositol 3-kinase regulatory subunit gamma [K02649]
  PIK3R2 (100437617): phosphatidylinositol 3-kinase regulatory subunit beta [K02649]
  PIK3R5 (100455593): phosphoinositide 3-kinase regulatory subunit 5 isoform X3 [K02649]
  RIPK1 (100449028): receptor-interacting serine/threonine-protein kinase 1 isoform X2 [K02861; EC 2.7.11.1]
  PSMD2 (100172819): 26S proteasome regulatory subunit N1 [K03028]
  PSMD4 (103891472): 26S proteasome regulatory subunit N10 [K03029]
  PSMD14 (100435593): 26S proteasome non-ATPase regulatory subunit 14 [K03030]
  PSMD8 (100171816): 26S proteasome regulatory subunit N12 [K03031]
  PSMD1 (100173695): 26S proteasome regulatory subunit N2 [K03032]
  PSMD3 (100442855): 26S proteasome regulatory subunit N3 [K03033]
  PSMD12 (100172410): 26S proteasome regulatory subunit N5 [K03035]
  PSMD11 (100448140): 26S proteasome regulatory subunit N6 [K03036]
  PSMD6 (100451918): 26S proteasome regulatory subunit N7 [K03037]
  PSMD7 (100437706): 26S proteasome regulatory subunit N8 [K03038]
  PSMD13 (100454341): 26S proteasome regulatory subunit N9 [K03039]
  PSMC2 (100173102): 26S proteasome regulatory subunit T1 [K03061]
  PSMC1 (100433781): 26S proteasome regulatory subunit 4 [K03062]
  100453576: 26S proteasome regulatory subunit T2 [K03062]
  100939541: 26S proteasome regulatory subunit T2 [K03062]
  134762139: 26S proteasome regulatory subunit T2 [K03062]
  PSMC4 (100441277): 26S proteasome regulatory subunit T3 [K03063]
  PSMC6 (100445379): 26S proteasome regulatory subunit T4 [K03064]
  100448201: 26S proteasome regulatory subunit T4 [K03064]
  103892083: 26S proteasome regulatory subunit T4 [K03064]
  PSMC3 (100448468): 26S proteasome regulatory subunit T5 [K03065]
  PSMC5 (100174487): 26S proteasome regulatory subunit T6 [K03066]
  TNF (100447558): tumor necrosis factor [K03156]
  CD40 (100460237): tumor necrosis factor receptor superfamily member 5 isoform X1 [K03160]
  TRADD (100442719): tumor necrosis factor receptor type 1-associated DEATH domain protein isoform X1 [K03171]
  TRAF2 (100458089): TNF receptor-associated factor 2 [K03173; EC 2.3.2.27]
  TRAF3 (100460079): TNF receptor-associated factor 3 isoform X1 [K03174]
  TRAF6 (100449432): TNF receptor-associated factor 6 [K03175; EC 2.3.2.27]
  POLK (100443121): DNA polymerase kappa [K03511; EC 2.7.7.7]
  SKP2 (100432371): S-phase kinase-associated protein 2 isoform X1 [K03875]
  CR2 (103890063): complement receptor type 2 isoform X1 [K04012]
  MYC (100456735): myc proto-oncogene protein [K04377]
  RAC1 (100443271): ras-related C3 botulinum toxin substrate 1 isoform X2 [K04392]
  CASP8 (100172115): caspase-8 [K04398; EC 3.4.22.61]
  CASP9 (100460459): caspase-9 isoform X1 [K04399; EC 3.4.22.62]
  GADD45G (100436665): growth arrest and DNA damage-inducible protein GADD45 gamma [K04402]
  GADD45B (100452809): growth arrest and DNA damage-inducible protein GADD45 beta [K04402]
  GADD45A (100456437): growth arrest and DNA damage-inducible protein GADD45 alpha [K04402]
  TAB1 (103888975): TGF-beta-activated kinase 1 and MAP3K7-binding protein 1 isoform X1 [K04403]
  TAB2 (100174071): TGF-beta-activated kinase 1 and MAP3K7-binding protein 2 [K04404]
  MAP3K7 (100171454): mitogen-activated protein kinase kinase kinase 7 [K04427; EC 2.7.11.25]
  MAP2K4 (100439299): dual specificity mitogen-activated protein kinase kinase 4 isoform X2 [K04430; EC 2.7.12.2]
  MAP2K7 (100431600): dual specificity mitogen-activated protein kinase kinase 7 isoform X3 [K04431; EC 2.7.12.2]
  MAP2K3 (100457536): dual specificity mitogen-activated protein kinase kinase 3 isoform X2 [K04432; EC 2.7.12.2]
  MAP2K6 (100448382): dual specificity mitogen-activated protein kinase kinase 6 isoform X1 [K04433; EC 2.7.12.2]
  MAPK10 (100174482): mitogen-activated protein kinase 10 [K04440; EC 2.7.11.24]
  MAPK8 (100437424): mitogen-activated protein kinase 8 isoform X1 [K04440; EC 2.7.11.24]
  MAPK9 (100459133): mitogen-activated protein kinase 9 isoform X1 [K04440; EC 2.7.11.24]
  MAPK12 (100437263): mitogen-activated protein kinase 12 isoform X2 [K04441; EC 2.7.11.24]
  MAPK11 (100438358): mitogen-activated protein kinase 11 isoform X1 [K04441; EC 2.7.11.24]
  MAPK14 (100449269): mitogen-activated protein kinase 14 isoform X1 [K04441; EC 2.7.11.24]
  MAPK13 (100449853): mitogen-activated protein kinase 13 isoform X1 [K04441; EC 2.7.11.24]
  JUN (100450292): transcription factor Jun [K04448]
  TP53 (100435218): cellular tumor antigen p53 [K04451]
  AKT1 (100442100): RAC-alpha serine/threonine-protein kinase isoform X2 [K04456; EC 2.7.11.1]
  AKT3 (100448114): RAC-gamma serine/threonine-protein kinase isoform X1 [K04456; EC 2.7.11.1]
  AKT2 (100454279): RAC-beta serine/threonine-protein kinase isoform X3 [K04456; EC 2.7.11.1]
  MAP3K14 (100436201): mitogen-activated protein kinase kinase kinase 14 [K04466; EC 2.7.11.25]
  CHUK (100174735): inhibitor of nuclear factor kappa-B kinase subunit alpha [K04467; EC 2.7.11.10]
  NFKB2 (100462387): nuclear factor NF-kappa-B p100 subunit isoform X1 [K04469]
  CCND1 (100171625): G1/S-specific cyclin-D1 [K04503]
  STAT3 (100171541): signal transducer and activator of transcription 3 [K04692]
  IRF9 (100455089): interferon regulatory factor 9 [K04693]
  BID (100173269): BH3-interacting domain death agonist [K04726]
  MYD88 (100460593): myeloid differentiation primary response protein MyD88 isoform X2 [K04729]
  IRAK1 (100437883): interleukin-1 receptor-associated kinase 1 isoform X2 [K04730; EC 2.7.11.1]
  IRAK4 (100447243): interleukin-1 receptor-associated kinase 4 isoform X1 [K04733; EC 2.7.11.1]
  NFKBIA (100459445): NF-kappa-B inhibitor alpha [K04734]
  RELA (100456049): transcription factor p65 isoform X1 [K04735]
  IFNAR1 (100443118): interferon alpha/beta receptor 1 isoform X1 [K05130]
  IFNAR2 (100441293): interferon alpha/beta receptor 2 isoform X1 [K05131]
  IL6 (100453941): interleukin-6 isoform X2 [K05405]
  TBK1 (100433568): serine/threonine-protein kinase TBK1 isoform X2 [K05410; EC 2.7.11.10]
  IRF3 (100441280): interferon regulatory factor 3 isoform X1 [K05411]
  100432153: interferon alpha-1/13 [K05414]
  IFNA8 (100432532): interferon alpha-8 [K05414]
  IFNA2 (100432906): interferon alpha-2 [K05414]
  100433301: interferon alpha-1/13-like [K05414]
  IFNA6 (100434036): interferon alpha-6 [K05414]
  100434796: interferon alpha-5 [K05414]
  100435169: interferon alpha-14 [K05414]
  100437034: interferon alpha-4-like [K05414]
  100438149: interferon alpha-4-like [K05414]
  100438871: interferon alpha-17-like [K05414]
  IFNA21 (100439978): interferon alpha-21 [K05414]
  100443523: interferon alpha-4-like [K05414]
  100445711: interferon alpha-10-like [K05414]
  100459543: interferon alpha-10 [K05414]
  112134962: interferon alpha-10-like [K05414]
  134759750: interferon alpha-4-like [K05414]
  IFNB1 (100441074): interferon beta [K05415]
  TAP1 (100444044): antigen peptide transporter 1 isoform X1 [K05653; EC 7.4.2.14]
  TAP2 (100444404): antigen peptide transporter 2 [K05654; EC 7.4.2.14]
  ITGAL (100451665): integrin alpha-L isoform X1 [K05718]
  LYN (100447326): tyrosine-protein kinase Lyn isoform X1 [K05854; EC 2.7.10.2]
  SYK (100438875): tyrosine-protein kinase SYK isoform X1 [K05855; EC 2.7.10.2]
  PLCG2 (100457650): 1-phosphatidylinositol 4,5-bisphosphate phosphodiesterase gamma-2 isoform X1 [K05859; EC 3.1.4.11]
  NFKBIE (100446325): LOW QUALITY PROTEIN: NF-kappa-B inhibitor epsilon [K05872]
  RBPJL (100137043): recombining binding protein suppressor of hairless-like protein [K06053]
  RBPJ (100445052): recombining binding protein suppressor of hairless isoform X1 [K06053]
  HES1 (100455979): transcription factor HES-1 [K06054]
  SNW1 (100174597): SNW domain-containing protein 1 [K06063]
  NCOR2 (103892154): LOW QUALITY PROTEIN: nuclear receptor corepressor 2 [K06065]
  CIRSR (100448020): corepressor interacting with RBPJ 1 [K06066]
  HDAC1 (100172663): histone deacetylase 1 [K06067; EC 3.5.1.98]
  HDAC2 (100294534): histone deacetylase 2 [K06067; EC 3.5.1.98]
  CD44 (100172786): CD44 antigen precursor [K06256]
  CD3D (100440740): T-cell surface glycoprotein CD3 delta chain isoform X2 [K06450]
  CD3E (100440004): T-cell surface glycoprotein CD3 epsilon chain [K06451]
  CD3G (100440370): T-cell surface glycoprotein CD3 gamma chain isoform X1 [K06452]
  CD247 (100458470): T-cell surface glycoprotein CD3 zeta chain isoform X1 [K06453]
  CD19 (100455587): B-lymphocyte antigen CD19 [K06465]
  FCER2 (100459353): low affinity immunoglobulin epsilon Fc receptor [K06468]
  112131626: low affinity immunoglobulin epsilon Fc receptor [K06468]
  ICAM1 (100437727): intercellular adhesion molecule 1 [K06490]
  CD58 (100433837): lymphocyte function-associated antigen 3 isoform X2 [K06492]
  RB1 (100462155): retinoblastoma-associated protein isoform X1 [K06618]
  E2F1 (100435851): transcription factor E2F1 [K06620, K17454]
  E2F3 (100448297): transcription factor E2F3 isoform X1 [K06620]
  CDKN1B (100449905): cyclin-dependent kinase inhibitor 1B [K06624]
  CDKN1A (100453682): cyclin-dependent kinase inhibitor 1 isoform X2 [K06625]
  CCNE2 (100438282): G1/S-specific cyclin-E2 isoform X1 [K06626]
  CCNE1 (100461587): G1/S-specific cyclin-E1 isoform X1 [K06626]
  CCNA1 (100449200): cyclin-A1 isoform X2 [K06627]
  CCNA2 (100453784): cyclin-A2 [K06627]
  MDM2 (100171532): E3 ubiquitin-protein ligase Mdm2 [K06643; EC 2.3.2.27]
  ADRM1 (129052170): 26S proteasome regulatory subunit N13 [K06691]
  DKFZP469M1914 (100173719): major histocompatibility complex, class I, C precursor [K06751]
  DKFZP469I0912 (100189734): DKFZP469I0912 protein isoform X1 [K06751]
  100432875: HLA class I histocompatibility antigen, alpha chain F isoform X1 [K06751]
  100435133: saoe class I histocompatibility antigen, A alpha chain-like [K06751]
  100435866: popy Class I histocompatibility antigen, A-1 alpha chain [K06751]
  100438533: patr class I histocompatibility antigen, B-2 alpha chain isoform X1 [K06751]
  100440558: popy class I histocompatibility antigen, alpha chain E isoform X3 [K06751]
  100449631: LOW QUALITY PROTEIN: patr class I histocompatibility antigen, A-126 alpha chain-like [K06751]
  100450716: HLA class I histocompatibility antigen, alpha chain G isoform X1 [K06751]
  100452132: class I histocompatibility antigen, Gogo-B*0102 alpha chain isoform X1 [K06751]
  100456603: LOW QUALITY PROTEIN: patr class I histocompatibility antigen, A-126 alpha chain-like [K06751]
  100438181: HLA class II histocompatibility antigen, DP alpha 1 chain [K06752]
  100442225: HLA class II histocompatibility antigen, DRB1-4 beta chain isoform X1 [K06752]
  100442586: HLA class II histocompatibility antigen, DQ beta 2 chain isoform X1 [K06752]
  100442956: HLA class II histocompatibility antigen, DQ alpha 2 chain [K06752]
  POAB-DQA1 (100443317): HLA class II histocompatibility antigen, DQ alpha 2 chain [K06752]
  100443682: HLA class II histocompatibility antigen, DO beta chain [K06752]
  100443747: HLA class II histocompatibility antigen, DRB1-9 beta chain isoform X1 [K06752]
  100444477: HLA class II histocompatibility antigen, DP beta 1 chain isoform X1 [K06752]
  100448112: HLA class II histocompatibility antigen, DM alpha chain isoform X1 [K06752]
  100448477: HLA class II histocompatibility antigen, DM beta chain [K06752]
  100449199: LOW QUALITY PROTEIN: RLA class II histocompatibility antigen, DP alpha-1 chain-like [K06752]
  100452885: MHC class II antigen [K06752]
  100453254: HLA class II histocompatibility antigen, DRB1-11 beta chain isoform X1 [K06752]
  100456477: HLA class II histocompatibility antigen, DR beta 5 chain isoform X1 [K06752]
  100456830: HLA class II histocompatibility antigen, DR beta 4 chain-like [K06752]
  POAB-DQB1 (100457574): HLA class II histocompatibility antigen, DQ beta 1 chain isoform X3 [K06752]
  100458290: HLA class II histocompatibility antigen, DO alpha chain [K06752]
  100460187: HLA class II histocompatibility antigen, DR alpha chain [K06752]
  100431520: immunoglobulin delta heavy chain-like [K06856]
  100939054: immunoglobulin heavy variable 1-69-2 [K06856]
  100939231: Ig heavy chain V region MOPC 141 [K06856]
  100939294: uncharacterized protein LOC100939294 [K06856]
  IKBKB (100440586): inhibitor of nuclear factor kappa-B kinase subunit beta isoform X5 [K07209; EC 2.7.11.10]
  IKBKG (100449496): NF-kappa-B essential modulator isoform X1 [K07210]
  IKBKE (100448480): inhibitor of nuclear factor kappa-B kinase subunit epsilon [K07211; EC 2.7.11.10]
  BTK (100443503): tyrosine-protein kinase BTK isoform X2 [K07370; EC 2.7.10.2]
  BLNK (100456635): B-cell linker protein isoform X1 [K07371]
  VIM (100936414): vimentin [K07606]
  B2M (100174579): beta-2-microglobulin isoform X1 [K08055]
  PDIA3 (100174305): protein disulfide-isomerase A3 precursor [K08056; EC 5.3.4.1]
  CALR (100451803): calreticulin [K08057]
  TAPBP (100431428): tapasin isoform X2 [K08058]
  CYCS (100171479): cytochrome c [K08738]
  100445149: cytochrome c [K08738]
  100446348: cytochrome c [K08738]
  100462404: cytochrome c [K08738]
  112128551: cytochrome c [K08738]
  112128606: cytochrome c [K08738]
  112128607: cytochrome c-like [K08738]
  112130824: cytochrome c [K08738]
  112132396: cytochrome c [K08738]
  112133797: cytochrome c-like [K08738]
  112134371: cytochrome c [K08738]
  112134675: cytochrome c [K08738]
  112134685: cytochrome c [K08738]
  112134960: cytochrome c [K08738]
  112135506: cytochrome c [K08738]
  134759925: cytochrome c [K08738]
  RELB (100451053): transcription factor RelB isoform X2 [K09253]
  RUNX3 (100446161): runt-related transcription factor 3 [K09279]
  E2F2 (100458002): transcription factor E2F2 isoform X1 [K09389]
  IRF7 (100460542): interferon regulatory factor 7 isoform X2 [K09447]
  TRAF5 (100453867): TNF receptor-associated factor 5 isoform X2 [K09849]
  DDB2 (100454099): DNA damage-binding protein 2 isoform X2 [K10140]
  CCND2 (100457978): G1/S-specific cyclin-D2 [K10151]
  CCND3 (100452570): G1/S-specific cyclin-D3 isoform X1 [K10152]
  TLR2 (100456464): toll-like receptor 2 [K10159]
  NEDD4 (100457150): E3 ubiquitin-protein ligase NEDD4 isoform X1 [K10591; EC 2.3.2.26]
  112128523: T-cell receptor beta chain V region [K10785]
  SEM1 (100433282): 26S proteasome complex subunit SEM1 [K10881]
  JAK1 (100433477): tyrosine-protein kinase JAK1 isoform X1 [K11217; EC 2.7.10.2]
  JAK3 (100433988): tyrosine-protein kinase JAK3 [K11218; EC 2.7.10.2]
  TYK2 (100439493): LOW QUALITY PROTEIN: non-receptor tyrosine-protein kinase TYK2 [K11219; EC 2.7.10.2]
  STAT1 (100173683): signal transducer and activator of transcription 1-alpha/beta [K11220]
  STAT2 (100452011): signal transducer and activator of transcription 2 isoform X1 [K11221]
  SIN3A (100439524): paired amphipathic helix protein Sin3a [K11644]
  USP7 (100437824): ubiquitin carboxyl-terminal hydrolase 7 isoform X1 [K11838; EC 3.4.19.12]
  TNFAIP3 (100459145): tumor necrosis factor alpha-induced protein 3 [K11859; EC 3.4.19.12]
  ISG15 (100461684): ubiquitin-like protein ISG15 [K12159]
  RIGI (100443290): probable ATP-dependent RNA helicase DDX58 isoform X1 [K12646; EC 5.6.2.6]
  MAVS (100432985): mitochondrial antiviral-signaling protein isoform X1 [K12648]
  CXCL10 (100452681): C-X-C motif chemokine 10 [K12671]
  BAK1 (100432001): bcl-2 homologous antagonist/killer isoform X1 [K14021]
  100460189: Bcl-2 homologous antagonist/killer [K14021]
  OAS1 (100172992): 2'-5'-oligoadenylate synthase 1 [K14216; EC 2.7.7.84]
  OAS3 (100443561): 2'-5'-oligoadenylate synthase 3 isoform X2 [K14216; EC 2.7.7.84]
  OAS2 (100444286): 2'-5'-oligoadenylate synthase 2 [K14216; EC 2.7.7.84]
  EIF2AK2 (100173054): interferon-induced, double-stranded RNA-activated protein kinase isoform X1 [K16195; EC 2.7.11.1]
  BCL2L11 (100443209): bcl-2-like protein 11 isoform X1 [K16341]
  SAP30 (100444702): histone deacetylase complex subunit SAP30 [K19202]
  SAP30L (100454901): histone deacetylase complex subunit SAP30 [K19202]
  TAPBPL (100189634): tapasin-related protein [K28445]

This pathway is Epstein-Barr virus infection - Pongo abelii (Sumatran orangutan).
KEGG pathway pon05169
Class: Human Diseases > Infectious disease: viral
